Organism: Chryseobacterium taiwanense. Proteins placed by automatic annotation (unreviewed entries).

Sub-pathway: alpha-ribazole from 5,6-dimethylbenzimidazole
Step 1 of 2: nicotinate-nucleotide--dimethylbenzimidazole phosphoribosyltransferase (EC 2.4.2.21). Genes: cobT (RM51_18000, A0A0B4CIW7)
  5,6-dimethylbenzimidazole + nicotinate beta-D-ribonucleotide = alpha-ribazole 5'-phosphate + nicotinate + H(+) [RHEA:11196]

Pathway: alpha-ribazole biosynthesis (nucleoside biosynthesis) in Chryseobacterium taiwanense.
